Respiratory complex II (succinate dehydrogenase) in Capsella rubella

Organism: Capsella rubella. PlantSEED functional roles with their genes and reactions; genes were assigned by protein similarity to curated Arabidopsis enzymes.

Succinate dehydrogenase (ubiquinone) cytochrome b560 subunit SDH3/SDHC
  genes: Carubv10001939m, Carubv10014604m
  Succinate + Ubiquinone-8 => Fumarate + Ubiquinol-8
Succinate dehydrogenase (ubiquinone) flavoprotein subunit SDH1/SDHA (EC 1.3.5.1)
  genes: Carubv10016059m, Carubv10026004m
  Succinate + Ubiquinone-8 => Fumarate + Ubiquinol-8
Succinate dehydrogenase (ubiquinone) iron-sulfur subunit SDH2/SDHB (EC 1.3.5.1)
  genes: Carubv10005447m, Carubv10017784m, Carubv10027704m
  Succinate + Ubiquinone-8 => Fumarate + Ubiquinol-8
Succinate dehydrogenase (ubiquinone) membrane anchor subunit SDH4/SDHD
  genes: Carubv10024249m
  Succinate + Ubiquinone-8 => Fumarate + Ubiquinol-8
Succinate dehydrogenase (ubiquinone) plant-specific subunit SDH5
  genes: Carubv10010154m
  Succinate + Ubiquinone-8 => Fumarate + Ubiquinol-8
Succinate dehydrogenase (ubiquinone) plant-specific subunit SDH6
  genes: Carubv10010583m
  Succinate + Ubiquinone-8 => Fumarate + Ubiquinol-8
Succinate dehydrogenase (ubiquinone) plant-specific subunit SDH7
  genes: Carubv10027971m, Carubv10018302m
  Succinate + Ubiquinone-8 => Fumarate + Ubiquinol-8

Class: Energy

MetaCyc pathways covered: aerobic respiration I (cytochrome c); aerobic respiration III (alternative oxidase pathway)